A KEGG organism pathway
Organism: Equus caballus (horse) (Eukaryotes > Animals > Mammals > Perissodactyla) (part 2 of 2)
Genes are placed on KEGG's reference pathway by orthology. The organism may not use every step.

Further reactions:
- 5alpha-Pregnane-3,20-dione => Allopregnanolone. 5alpha-Pregnane-3,20-dione + NADPH + H+ <=> Allopregnanolone + NADP+ (R08957, EC 1.1.1.213). Catalysed by aldo-keto reductase family 1 member C3: 100070616, 100057212, 100070501, 100070509, 111771771, 111771772, 100070491.
- Allopregnanolone => 5alpha-Pregnane-3alpha,20alpha-diol. 5alpha-Pregnane-3alpha,20alpha-diol + NADP+ <=> Allopregnanolone + NADPH + H+ (R08959, EC 1.1.1.149). Catalysed by 20alpha/3alpha-hydroxysteroid dehydrogenase / dihydrodiol dehydrogenase: LOC100070570.
- Allopregnanolone => 5alpha-Pregnane-3alpha,17alpha-diol-20-one. Allopregnanolone + [Reduced NADPH---hemoprotein reductase] + Oxygen <=> 5alpha-Pregnane-3alpha,17alpha-diol-20-one + [Oxidized NADPH---hemoprotein reductase] + H2O (R13213, EC 1.14.14.19). Catalysed by steroid 17alpha-monooxygenase / 17alpha-hydroxyprogesterone deacetylase: CYP17A1.
- 5alpha-Pregnane-3,20-dione => 5alpha-Pregnan-20alpha-ol-3-one. 5alpha-Pregnan-20alpha-ol-3-one + NADP+ <=> 5alpha-Pregnane-3,20-dione + NADPH + H+ (R08958, EC 1.1.1.149). Catalysed by 20alpha/3alpha-hydroxysteroid dehydrogenase / dihydrodiol dehydrogenase: LOC100070570.
- 5alpha-Pregnan-20alpha-ol-3-one => 5alpha-Pregnane-3alpha,20alpha-diol. 5alpha-Pregnan-20alpha-ol-3-one + NADPH + H+ <=> 5alpha-Pregnane-3alpha,20alpha-diol + NADP+ (R08960, EC 1.1.1.213). Catalysed by aldo-keto reductase family 1 member C3: 100070616, 100057212, 100070501, 100070509, 111771771, 111771772, 100070491.
- 5alpha-Pregnane-3,20-dione => 5alpha-Pregnan-17alpha-ol-3,20-dione. 5alpha-Pregnane-3,20-dione + [Reduced NADPH---hemoprotein reductase] + Oxygen <=> 5alpha-Pregnan-17alpha-ol-3,20-dione + [Oxidized NADPH---hemoprotein reductase] + H2O (R13212, EC 1.14.14.19). Catalysed by steroid 17alpha-monooxygenase / 17alpha-hydroxyprogesterone deacetylase: CYP17A1.
- Progesterone => 20alpha-Hydroxy-4-pregnen-3-one. 20alpha-Hydroxy-4-pregnen-3-one + NADP+ <=> Progesterone + NADPH + H+ (R02209, EC 1.1.1.149). Catalysed by 20alpha/3alpha-hydroxysteroid dehydrogenase / dihydrodiol dehydrogenase: LOC100070570.
- Progesterone <=> 5beta-Pregnane-3,20-dione. 5beta-Pregnane-3,20-dione + Acceptor <=> Progesterone + Reduced acceptor (R02215, EC 1.3.99.6). Catalysed by 3-oxo-5-beta-steroid 4-dehydrogenase: AKR1D1.
- 5beta-Pregnane-3,20-dione => Pregnanolone. Pregnanolone + NAD+ <=> 5beta-Pregnane-3,20-dione + NADH + H+ (R04845, EC 1.1.1.50). Catalysed by 3alpha-hydroxysteroid 3-dehydrogenase / chlordecone reductase: 100057251.
- 5beta-Pregnane-3,20-dione => Pregnanolone. Pregnanolone + NADP+ <=> 5beta-Pregnane-3,20-dione + NADPH + H+ (R04846, EC 1.1.1.50). Catalysed by 3alpha-hydroxysteroid 3-dehydrogenase / chlordecone reductase: 100057251.
- Progesterone => 11beta-Hydroxyprogesterone. Progesterone + 2 Reduced ferredoxin + Oxygen + 2 H+ <=> 11beta-Hydroxyprogesterone + 2 Oxidized ferredoxin + H2O (R02218, EC 1.14.15.4). Catalysed by steroid 11beta-monooxygenase: CYP11B1, CYP11B2.
- 11beta-Hydroxyprogesterone => Corticosterone. 11beta-Hydroxyprogesterone + [Reduced NADPH---hemoprotein reductase] + Oxygen <=> Corticosterone + [Oxidized NADPH---hemoprotein reductase] + H2O (R03849, EC 1.14.14.16). Catalysed by steroid 21-monooxygenase: CYP21A1.
- Corticosterone => 11-Dehydrocorticosterone. Corticosterone + NAD+ <=> 11-Dehydrocorticosterone + NADH + H+ (R03847, EC 1.1.1.-). Catalysed by corticosteroid 11-beta-dehydrogenase isozyme 2: HSD11B2.
- 21-Hydroxy-5beta-pregnane-3,11,20-trione => 3alpha,21-Dihydroxy-5beta-pregnane-11,20-dione. 3alpha,21-Dihydroxy-5beta-pregnane-11,20-dione + NAD+ <=> 21-Hydroxy-5beta-pregnane-3,11,20-trione + NADH + H+ (R04842, EC 1.1.1.50). Catalysed by 3alpha-hydroxysteroid 3-dehydrogenase / chlordecone reductase: 100057251.
- 21-Hydroxy-5beta-pregnane-3,11,20-trione => 3alpha,21-Dihydroxy-5beta-pregnane-11,20-dione. 3alpha,21-Dihydroxy-5beta-pregnane-11,20-dione + NADP+ <=> 21-Hydroxy-5beta-pregnane-3,11,20-trione + NADPH + H+ (R04843, EC 1.1.1.50). Catalysed by 3alpha-hydroxysteroid 3-dehydrogenase / chlordecone reductase: 100057251.
- Corticosterone => 11-Dehydrocorticosterone. Corticosterone + NADP+ <=> 11-Dehydrocorticosterone + NADPH + H+ (R03848, EC 1.1.1.146). Catalysed by corticosteroid 11-beta-dehydrogenase isozyme 1: HSD11B1.
- 11beta-Hydroxyprogesterone => 21-Deoxycortisol. 21-Deoxycortisol + [Oxidized NADPH---hemoprotein reductase] + H2O <=> 11beta-Hydroxyprogesterone + [Reduced NADPH---hemoprotein reductase] + Oxygen (R04852, EC 1.14.14.19). Catalysed by steroid 17alpha-monooxygenase / 17alpha-hydroxyprogesterone deacetylase: CYP17A1.
- Progesterone => 5beta-Pregnane-3,20-dione. Progesterone + NADPH + H+ <=> 5beta-Pregnane-3,20-dione + NADP+ (R02219, EC 1.3.1.3). Catalysed by 3-oxo-5-beta-steroid 4-dehydrogenase: AKR1D1.
- Dehydroepiandrosterone => Dehydroepiandrosterone sulfate. 3'-Phosphoadenylyl sulfate + Dehydroepiandrosterone <=> Adenosine 3',5'-bisphosphate + Dehydroepiandrosterone sulfate (R03405, EC 2.8.2.2). Catalysed by alcohol sulfotransferase: SULT2B1.
- Dehydroepiandrosterone sulfate => Dehydroepiandrosterone. Dehydroepiandrosterone sulfate + H2O <=> Dehydroepiandrosterone + Sulfate (R03404, EC 3.1.6.2). Catalysed by steryl-sulfatase: STS.
- Dehydroepiandrosterone => Androstenediol. Androstenediol + NAD+ <=> Dehydroepiandrosterone + NADH + H+ (R03406, EC 1.1.1.51). Catalysed by aldo-keto reductase family 1 member C3: 100070616, 100057212, 100070501, 100070509, 111771771, 111771772, 100070491.
- Androstenediol => Testosterone. Testosterone + H+ + NADH <=> Androstenediol + NAD+ (R02499, EC 1.1.1.145, 5.3.3.1). Catalysed by 3beta-hydroxy-Delta5-steroid dehydrogenase / steroid Delta-isomerase: HSD3B2.
- Testosterone => 5beta-Dihydrotestosterone. 5beta-Dihydrotestosterone + NADP+ <=> Testosterone + NADPH + H+ (R02498, EC 1.3.1.3). Catalysed by 3-oxo-5-beta-steroid 4-dehydrogenase: AKR1D1.
- Testosterone => 19-Hydroxytestosterone. Testosterone + [Reduced NADPH---hemoprotein reductase] + Oxygen <=> 19-Hydroxytestosterone + [Oxidized NADPH---hemoprotein reductase] + H2O (R02501, EC 1.14.14.14). Catalysed by aromatase: CYP19A1.
- 19-Hydroxytestosterone => 19-Oxotestosterone. 19-Hydroxytestosterone + [Reduced NADPH---hemoprotein reductase] + Oxygen <=> 19-Oxotestosterone + [Oxidized NADPH---hemoprotein reductase] + 2 H2O (R04761, EC 1.14.14.14). Catalysed by aromatase: CYP19A1.
- 19-Oxotestosterone => Estradiol-17beta. 19-Oxotestosterone + Oxygen + [Reduced NADPH---hemoprotein reductase] <=> Estradiol-17beta + Formate + [Oxidized NADPH---hemoprotein reductase] + H2O (R03087, EC 1.14.14.14). Catalysed by aromatase: CYP19A1.
- Estradiol-17beta <=> Estrone. Estradiol-17beta + NAD+ <=> Estrone + NADH + H+ (R02352, EC 1.1.1.51, 1.1.1.62). Catalysed by 17beta-estradiol 17-dehydrogenase: HSD17B1; aldo-keto reductase family 1 member C3: 100070616, 100057212, 100070501, 100070509, 111771771, 111771772, 100070491; 17beta-estradiol 17-dehydrogenase / very-long-chain 3-oxoacyl-CoA reductase: HSD17B12, 100070719; 17beta-estradiol 17-dehydrogenase / 3alpha(17beta)-hydroxysteroid dehydrogenase (NAD+): HSD17B2; 17beta-estradiol 17-dehydrogenase / all-trans-retinol dehydrogenase (NAD+) / 3alpha(17beta)-hydroxysteroid dehydrogenase (NAD+): HSD17B6; 17beta-estradiol 17-dehydrogenase / 3alpha(17beta)-hydroxysteroid dehydrogenase (NAD+) / 3-oxoacyl-[acyl-carrier protein] reductase alpha subunit: HSD17B8; 17beta-estradiol 17-dehydrogenase / 3beta-hydroxysteroid 3-dehydrogenase: HSD17B7.
- Estrone => 2-Hydroxyestrone. Estrone + H+ + Oxygen + NADH <=> 2-Hydroxyestrone + NAD+ + H2O (R02354, EC 1.14.14.1). Catalysed by cytochrome P450 family 1 subfamily A1: CYP1A1 (100062285).
- 2-Hydroxyestrone => 2-Methoxyestrone. 2-Hydroxyestrone + S-Adenosyl-L-methionine <=> 2-Methoxyestrone + S-Adenosyl-L-homocysteine (R04762, EC 2.1.1.6). Catalysed by catechol O-methyltransferase: COMT (100146509), 111774802.
- 2-Methoxyestrone => 2-Methoxyestrone 3-glucuronide. 2-Methoxyestrone + UDP-glucuronate <=> 2-Methoxyestrone 3-glucuronide + UDP (R04353, EC 2.4.1.17). Catalysed by glucuronosyltransferase: UGT2A2, 100066444, 100065342, 100066472, 100146977, 100066329, 100066359, 100066501, 100067994, 100068026, 100068041, 111773863, 111773864, 111772894.
- Estrone => 2-Hydroxyestrone. Estrone + H+ + Oxygen + NADPH <=> 2-Hydroxyestrone + NADP+ + H2O (R02355, EC 1.14.14.1). Catalysed by cytochrome P450 family 1 subfamily A1: CYP1A1.
- Estrone => 16alpha-Hydroxyestrone. Estrone + H+ + Oxygen + NADPH <=> 16alpha-Hydroxyestrone + NADP+ + H2O (R02356, EC 1.14.14.1). Catalysed by cytochrome P450 family 3 subfamily A: CYP3A89 (100067064), CYP3A94 (100067084), CYP3A93 (100067041), CYP3A95 (100067109), CYP3A96 (100067131), CYP3A97 (100067154), 102149219.
- Estrone => Estrone glucuronide. Estrone + UDP-glucuronate <=> Estrone glucuronide + UDP (R02358, EC 2.4.1.17). Catalysed by glucuronosyltransferase: UGT2A2, 100066444, 100065342, 100066472, 100146977, 100066329, 100066359, 100066501, 100067994, 100068026, 100068041, 111773863, 111773864, 111772894.
- Estradiol-17beta <=> Estrone. Estradiol-17beta + NADP+ <=> Estrone + NADPH + H+ (R02353, EC 1.1.1.51, 1.1.1.62). Catalysed by 17beta-estradiol 17-dehydrogenase: HSD17B1; aldo-keto reductase family 1 member C3: 100070616, 100057212, 100070501, 100070509, 111771771, 111771772, 100070491; 17beta-estradiol 17-dehydrogenase / very-long-chain 3-oxoacyl-CoA reductase: HSD17B12, 100070719; 17beta-estradiol 17-dehydrogenase / 3alpha(17beta)-hydroxysteroid dehydrogenase (NAD+): HSD17B2; 17beta-estradiol 17-dehydrogenase / all-trans-retinol dehydrogenase (NAD+) / 3alpha(17beta)-hydroxysteroid dehydrogenase (NAD+): HSD17B6; 17beta-estradiol 17-dehydrogenase / 3alpha(17beta)-hydroxysteroid dehydrogenase (NAD+) / 3-oxoacyl-[acyl-carrier protein] reductase alpha subunit: HSD17B8; 17beta-estradiol 17-dehydrogenase / 3beta-hydroxysteroid 3-dehydrogenase: HSD17B7.
- Estradiol-17beta => 2-Hydroxyestradiol. Estradiol-17beta + H+ + Oxygen + NADH <=> 2-Hydroxyestradiol + NAD+ + H2O (R03088, EC 1.14.14.1). Catalysed by cytochrome P450 family 1 subfamily B1: CYP1B1 (100070088).
- 2-Hydroxyestradiol => 2-Methoxy-17beta-estradiol. 2-Hydroxyestradiol + S-Adenosyl-L-methionine <=> 2-Methoxy-17beta-estradiol + S-Adenosyl-L-homocysteine (R04764, EC 2.1.1.6). Catalysed by catechol O-methyltransferase: COMT, 111774802.
- 2-Methoxy-17beta-estradiol => 2-Methoxy-estradiol-17beta 3-glucuronide. 2-Methoxy-17beta-estradiol + UDP-glucuronate <=> 2-Methoxy-estradiol-17beta 3-glucuronide + UDP (R04354, EC 2.4.1.17). Catalysed by glucuronosyltransferase: UGT2A2, 100066444, 100065342, 100066472, 100146977, 100066329, 100066359, 100066501, 100067994, 100068026, 100068041, 111773863, 111773864, 111772894.
- Estradiol-17beta => Estriol. Estradiol-17beta + H+ + Oxygen + NADPH <=> Estriol + NADP+ + H2O (R03089, EC 1.14.14.1). Catalysed by cytochrome P450 family 1 subfamily A1: CYP1A1.
- Estriol <=> 16alpha-Hydroxyestrone. Estriol + NAD+ <=> 16alpha-Hydroxyestrone + NADH + H+ (R04681, EC 1.1.1.62). Catalysed by 17beta-estradiol 17-dehydrogenase: HSD17B1; 17beta-estradiol 17-dehydrogenase / very-long-chain 3-oxoacyl-CoA reductase: HSD17B12, 100070719; 17beta-estradiol 17-dehydrogenase / 3alpha(17beta)-hydroxysteroid dehydrogenase (NAD+): HSD17B2; 17beta-estradiol 17-dehydrogenase / all-trans-retinol dehydrogenase (NAD+) / 3alpha(17beta)-hydroxysteroid dehydrogenase (NAD+): HSD17B6; 17beta-estradiol 17-dehydrogenase / 3alpha(17beta)-hydroxysteroid dehydrogenase (NAD+) / 3-oxoacyl-[acyl-carrier protein] reductase alpha subunit: HSD17B8; 17beta-estradiol 17-dehydrogenase / 3beta-hydroxysteroid 3-dehydrogenase: HSD17B7.
- Estriol <=> 16alpha-Hydroxyestrone. Estriol + NADP+ <=> 16alpha-Hydroxyestrone + NADPH + H+ (R04682, EC 1.1.1.62). Catalysed by 17beta-estradiol 17-dehydrogenase: HSD17B1; 17beta-estradiol 17-dehydrogenase / very-long-chain 3-oxoacyl-CoA reductase: HSD17B12, 100070719; 17beta-estradiol 17-dehydrogenase / 3alpha(17beta)-hydroxysteroid dehydrogenase (NAD+): HSD17B2; 17beta-estradiol 17-dehydrogenase / all-trans-retinol dehydrogenase (NAD+) / 3alpha(17beta)-hydroxysteroid dehydrogenase (NAD+): HSD17B6; 17beta-estradiol 17-dehydrogenase / 3alpha(17beta)-hydroxysteroid dehydrogenase (NAD+) / 3-oxoacyl-[acyl-carrier protein] reductase alpha subunit: HSD17B8; 17beta-estradiol 17-dehydrogenase / 3beta-hydroxysteroid 3-dehydrogenase: HSD17B7.
- Estriol => 16-Glucuronide-estriol. UDP-glucuronate + Estriol <=> UDP + 16-Glucuronide-estriol (R04683, EC 2.4.1.17). Catalysed by glucuronosyltransferase: UGT2A2, 100066444, 100065342, 100066472, 100146977, 100066329, 100066359, 100066501, 100067994, 100068026, 100068041, 111773863, 111773864, 111772894.
- Estradiol-17beta => 2-Hydroxyestradiol. Estradiol-17beta + H+ + Oxygen + NADPH <=> 2-Hydroxyestradiol + NADP+ + H2O (R03090, EC 1.14.14.1). Catalysed by cytochrome P450 family 1 subfamily B1: CYP1B1.
- Estradiol-17beta => Estradiol-17beta 3-glucuronide. Estradiol-17beta + UDP-glucuronate <=> Estradiol-17beta 3-glucuronide + UDP (R03091, EC 2.4.1.17). Catalysed by glucuronosyltransferase: UGT2A2, 100066444, 100065342, 100066472, 100146977, 100066329, 100066359, 100066501, 100067994, 100068026, 100068041, 111773863, 111773864, 111772894.
- Testosterone => Testosterone glucuronide. Testosterone + UDP-glucuronate <=> Testosterone glucuronide + UDP (R02502, EC 2.4.1.17). Catalysed by glucuronosyltransferase: UGT2A2, 100066444, 100065342, 100066472, 100146977, 100066329, 100066359, 100066501, 100067994, 100068026, 100068041, 111773863, 111773864, 111772894.
- Dehydroepiandrosterone => Androstenediol. Androstenediol + NADP+ <=> Dehydroepiandrosterone + NADPH + H+ (R03407, EC 1.1.1.51). Catalysed by aldo-keto reductase family 1 member C3: 100070616, 100057212, 100070501, 100070509, 111771771, 111771772, 100070491.
- Dehydroepiandrosterone <=> 16alpha-Hydroxydehydroepiandrosterone. Dehydroepiandrosterone + H+ + Oxygen + NADPH <=> 16alpha-Hydroxydehydroepiandrosterone + NADP+ + H2O (R03408, EC 1.14.14.1, 1.14.14.-). Catalysed by cytochrome P450 family 1 subfamily A1: CYP1A1; cytochrome P450 family 1 subfamily A2: CYP1A2 (100062244); cytochrome P450 family 2 subfamily B: CYP2B46 (100068569), CYP2B6 (100068603); cytochrome P450 family 2 subfamily C: CYP2C113 (100061579), CYP2C107 (100061367), CYP2C108 (100061400), CYP2C23 (100070400), CYP2C92 (100061440), 100061470, CYP2C110 (100061502), CYP2C114 (100061609); cytochrome P450 family 2 subfamily D: 100070895, CYP2D89 (100056087), CYP2D88 (100070962), CYP2D84 (100146596), CYP2D82 (100070990), 100070905, CYP2D50 (100070945), 100147428, CYP2D86 (100147480); cytochrome P450 family 2 subfamily E1: CYP2E1 (100066422); cytochrome P450 family 3 subfamily A: CYP3A89, CYP3A94, CYP3A93, CYP3A95, CYP3A96, CYP3A97, 102149219.
- 16alpha-Hydroxydehydroepiandrosterone => 16alpha-Hydroxyandrost-4-ene-3,17-dione. 16alpha-Hydroxyandrost-4-ene-3,17-dione + H+ + NADH <=> 16alpha-Hydroxydehydroepiandrosterone + NAD+ (R04678, EC 1.1.1.145, 5.3.3.1). Catalysed by 3beta-hydroxy-Delta5-steroid dehydrogenase / steroid Delta-isomerase: HSD3B2.
- Dehydroepiandrosterone => 7alpha-Hydroxydehydroepiandrosterone. Dehydroepiandrosterone + Oxygen + [Reduced NADPH---hemoprotein reductase] <=> 7alpha-Hydroxydehydroepiandrosterone + [Oxidized NADPH---hemoprotein reductase] + H2O (R08961, EC 1.14.14.23). Catalysed by cholesterol 7alpha-monooxygenase: CYP7A1 (100052888).
- Aldosterone => 11beta,21-Dihydroxy-3,20-oxo-5beta-pregnan-18-al. 11beta,21-Dihydroxy-3,20-oxo-5beta-pregnan-18-al + NADP+ <=> Aldosterone + NADPH + H+ (R03713, EC 1.3.1.3). Catalysed by 3-oxo-5-beta-steroid 4-dehydrogenase: AKR1D1.
- 11beta,21-Dihydroxy-3,20-oxo-5beta-pregnan-18-al => 3alpha,11beta,21-Trihydroxy-20-oxo-5beta-pregnan-18-al. 3alpha,11beta,21-Trihydroxy-20-oxo-5beta-pregnan-18-al + NAD+ <=> 11beta,21-Dihydroxy-3,20-oxo-5beta-pregnan-18-al + NADH + H+ (R04835, EC 1.1.1.50). Catalysed by 3alpha-hydroxysteroid 3-dehydrogenase / chlordecone reductase: 100057251.
- 11beta,21-Dihydroxy-3,20-oxo-5beta-pregnan-18-al => 3alpha,11beta,21-Trihydroxy-20-oxo-5beta-pregnan-18-al. 3alpha,11beta,21-Trihydroxy-20-oxo-5beta-pregnan-18-al + NADP+ <=> 11beta,21-Dihydroxy-3,20-oxo-5beta-pregnan-18-al + NADPH + H+ (R04836, EC 1.1.1.50). Catalysed by 3alpha-hydroxysteroid 3-dehydrogenase / chlordecone reductase: 100057251.
- Cortisone => 17alpha,21-Dihydroxy-5beta-pregnane-3,11,20-trione. 17alpha,21-Dihydroxy-5beta-pregnane-3,11,20-trione + NADP+ <=> Cortisone + NADPH + H+ (R02893, EC 1.3.1.3). Catalysed by 3-oxo-5-beta-steroid 4-dehydrogenase: AKR1D1.
- 17alpha,21-Dihydroxy-5beta-pregnane-3,11,20-trione => Tetrahydrocortisone. Tetrahydrocortisone + NAD+ <=> 17alpha,21-Dihydroxy-5beta-pregnane-3,11,20-trione + NADH + H+ (R04829, EC 1.1.1.50). Catalysed by 3alpha-hydroxysteroid 3-dehydrogenase / chlordecone reductase: 100057251.
- 17alpha,21-Dihydroxy-5beta-pregnane-3,11,20-trione => Tetrahydrocortisone. Tetrahydrocortisone + NADP+ <=> 17alpha,21-Dihydroxy-5beta-pregnane-3,11,20-trione + NADPH + H+ (R04830, EC 1.1.1.50). Catalysed by 3alpha-hydroxysteroid 3-dehydrogenase / chlordecone reductase: 100057251.
- Estrone 3-sulfate => Estrone. 3'-Phosphoadenylyl sulfate + Estrone <=> Adenosine 3',5'-bisphosphate + Estrone 3-sulfate (R02350, EC 2.8.2.4). Catalysed by estrone sulfotransferase: SULT1E1A (100034106), SULT1E1B (102148009).
- 11beta,21-Dihydroxy-5beta-pregnane-3,20-dione => Tetrahydrocorticosterone. Tetrahydrocorticosterone + NAD+ <=> 11beta,21-Dihydroxy-5beta-pregnane-3,20-dione + NADH + H+ (R04837, EC 1.1.1.50). Catalysed by 3alpha-hydroxysteroid 3-dehydrogenase / chlordecone reductase: 100057251.
- Tetrahydrocorticosterone => 3alpha,21-Dihydroxy-5beta-pregnane-11,20-dione. Tetrahydrocorticosterone + NADP+ <=> 3alpha,21-Dihydroxy-5beta-pregnane-11,20-dione + NADPH + H+ (R04840, EC 1.1.1.146). Catalysed by corticosteroid 11-beta-dehydrogenase isozyme 1: HSD11B1.
- 11beta,21-Dihydroxy-5beta-pregnane-3,20-dione => Tetrahydrocorticosterone. Tetrahydrocorticosterone + NADP+ <=> 11beta,21-Dihydroxy-5beta-pregnane-3,20-dione + NADPH + H+ (R04838, EC 1.1.1.50). Catalysed by 3alpha-hydroxysteroid 3-dehydrogenase / chlordecone reductase: 100057251.

Other genes on the map:
- DHRS11 (100071416): dehydrogenase/reductase SDR family member 11 isoform X1 [K22970; EC 1.1.1.62, 1.1.1.270]

Compounds on the reference map, across all species:
Cholesterol; Androstenedione; Progesterone; Estrone; Androsterone; Testosterone; 5alpha-Androstane-3,17-dione; Cortisol; Cortisone; Estradiol-17beta; 18-Hydroxycorticosterone; 17alpha-Hydroxyprogesterone; Dehydroepiandrosterone; Aldosterone; Pregnenolone; Corticosterone; 4-Methylpentanal; Estradiol-17alpha; Estrone 3-sulfate; 11-Deoxycorticosterone; 5alpha-Pregnane-3,20-dione; 11alpha-Hydroxyprogesterone; 5beta-Androstane-3,17-dione; Androstan-3alpha,17beta-diol; Dihydrotestosterone; 6beta-Hydroxy-17beta-estradiol; 20alpha-Hydroxy-4-pregnen-3-one; Androstenediol; Etiocholanolone; 17alpha,20alpha-Dihydroxypregn-4-en-3-one; Dehydroepiandrosterone sulfate; Testololactone; 17alpha-Hydroxypregnenolone; 16alpha-Hydroxydehydroepiandrosterone; 16alpha-Hydroxyandrost-4-ene-3,17-dione; Estriol; 11beta-Hydroxyandrost-4-ene-3,17-dione; Adrenosterone; 19-Hydroxyandrost-4-ene-3,17-dione; 7alpha-Hydroxytestosterone; 5beta-Dihydrotestosterone; 19-Hydroxytestosterone; 19-Oxotestosterone; 7alpha-Hydroxyandrost-4-ene-3,17-dione; 19-Oxoandrost-4-ene-3,17-dione; 2-Hydroxyestrone; 2-Methoxyestrone; 16alpha-Hydroxyestrone; 2-Hydroxyestradiol; 2-Methoxy-17beta-estradiol; 17alpha,21-Dihydroxy-5beta-pregnane-3,11,20-trione; Tetrahydrocortisone; Dihydrocortisol; Urocortisol; 11beta,21-Dihydroxy-3,20-oxo-5beta-pregnan-18-al; 3alpha,11beta,21-Trihydroxy-20-oxo-5beta-pregnan-18-al; 11beta,21-Dihydroxy-5beta-pregnane-3,20-dione; Tetrahydrocorticosterone; 21-Hydroxy-5beta-pregnane-3,11,20-trione; 3alpha,21-Dihydroxy-5beta-pregnane-11,20-dione; 5beta-Pregnane-3,20-dione; Pregnanolone; Cortolone; Cortol; 3alpha,20alpha,21-Trihydroxy-5beta-pregnan-11-one; Pregnanediol; 21-Hydroxypregnenolone; 17alpha,21-Dihydroxypregnenolone; 11-Deoxycortisol; 11beta,17alpha,21-Trihydroxypregnenolone; 11-Dehydrocorticosterone; 21-Deoxycortisol; 11beta-Hydroxyprogesterone; 17alpha,20alpha-Dihydroxycholesterol; 20alpha-Hydroxycholesterol; 20alpha,22beta-Dihydroxycholesterol; 22(R)-Hydroxycholesterol; Estradiol-17beta 3-glucuronide; 16-Glucuronide-estriol; Estradiol-17beta 3-sulfate; 2-Methoxyestrone 3-sulfate; 2-Methoxyestradiol-17beta 3-sulfate; 2-Methoxy-estradiol-17beta 3-glucuronide; 2-Methoxyestrone 3-glucuronide; Estrone glucuronide; Testosterone glucuronide; Androsterone glucuronide; Etiocholan-3alpha-ol-17-one 3-glucuronide; Allopregnanolone; Allotetrahydrodeoxycorticosterone; 7alpha-Hydroxypregnenolone; Aldosterone hemiacetal; 5alpha-Dihydrodeoxycorticosterone; 5alpha-Pregnan-20alpha-ol-3-one; 5alpha-Pregnane-3alpha,20alpha-diol; Cholesterol sulfate; 3beta-Hydroxypregn-5-en-20-one sulfate; 7alpha-Hydroxydehydroepiandrosterone; 11beta,17beta-Dihydroxy-4-androsten-3-one; 5alpha-Pregnan-17alpha-ol-3,20-dione; 5alpha-Pregnane-3alpha,17alpha-diol-20-one

The pathway described above: Steroid hormone biosynthesis - Equus caballus (horse)
KEGG pathway ecb00140

Modules complete in this genome:
- Steroid hormone biosynthesis, cholesterol => pregnenolone => progesterone (M00107)
- C21-Steroid hormone biosynthesis, progesterone => cortisol/cortisone (M00109)
- C19/C18-Steroid hormone biosynthesis, pregnenolone => androstenedione => estrone (M00110)
- C19-Steroid hormone biosynthesis (androgen backdoor pathway), pregnenolone => androsterone => dihydrotestosterone (M00977)
- C19-Steroid hormone biosynthesis, pregnenolone => testosterone => dihydrotestosterone (M00976)

Related pathways:
- Steroid biosynthesis

References:
- Penning TM et al. Human 3alpha-hydroxysteroid dehydrogenase isoforms (AKR1C1-AKR1C4) of the aldo-keto reductase superfamily: functional plasticity and tissue distribution reveals roles in the inactivation and formation of male and female sex hormones. Biochem J 351:67-77 (2000) doi:10.1042/bj3510067
- Tomlinson JW and Stewart PM. Cortisol metabolism and the role of 11beta-hydroxysteroid dehydrogenase. Best Pract Res Clin Endocrinol Metab 15:61-78 (2001) doi:10.1053/beem.2000.0119
- Higaki Y et al. Selective and potent inhibitors of human 20alpha-hydroxysteroid dehydrogenase (AKR1C1) that metabolizes neurosteroids derived from progesterone. Chem Biol Interact 143-144:503-13 (2003) doi:10.1016/S0009-2797(02)00206-5
- Thomas JL et al. Structure/function relationships responsible for coenzyme specificity and the isomerase activity of human type 1 3 beta-hydroxysteroid dehydrogenase/isomerase. J Biol Chem 278:35483-90 (2003) doi:10.1074/jbc.M304752200
- Cavigelli SA et al. Frequent serial fecal corticoid measures from rats reflect circadian and ovarian corticosterone rhythms. J Endocrinol 184:153-63 (2005) doi:10.1677/joe.1.05935
- Holmes MC and Seckl JR. The role of 11beta-hydroxysteroid dehydrogenases in the brain. Mol Cell Endocrinol 248:9-14 (2006) doi:10.1016/j.mce.2005.12.002
- Matsunaga T et al. Multiplicity of mammalian reductases for xenobiotic carbonyl compounds. Drug Metab Pharmacokinet 21:1-18 (2006) doi:10.2133/dmpk.21.1
- Morris DJ et al. Endogenous inhibitors (GALFs) of 11beta-hydroxysteroid dehydrogenase isoforms 1 and 2: derivatives of adrenally produced corticosterone and cortisol. J Steroid Biochem Mol Biol 104:161-8 (2007) doi:10.1016/j.jsbmb.2007.03.020
- Sanai M et al. Rat NAD+-dependent 3alpha-hydroxysteroid dehydrogenase (AKR1C17): a member of the aldo-keto reductase family highly expressed in kidney cytosol. Arch Biochem Biophys 464:122-9 (2007) doi:10.1016/j.abb.2007.04.003
- Ghayee HK and Auchus RJ. Basic concepts and recent developments in human steroid hormone biosynthesis. Rev Endocr Metab Disord 8:289-300 (2007) doi:10.1007/s11154-007-9052-2
